# RNA processing > RNA export

Organism: Arabidopsis thaliana
Source: MapMan bin assignment (MapMan store resource 532)

RNA processing > RNA export > receptor-mediated nuclear transport (6):
- AT3G20430 (phosphorylated adapter RNA export-like protein)
- AT4G24880 (snurportin-1 protein)
- HST
- CBP20 (CAP-binding protein 20)
- ABH1 (ARM repeat superfamily protein)
- PSD (ARM repeat superfamily protein)

RNA processing > RNA export > TREX/THO ribonucleoparticle (RNP) trafficking complex (18):
- AT4G23910 (uncharacterized protein)
- DWA1 (DWD (DDB1-binding WD40 protein) hypersensitive to ABA 1)
- UAP56a (DEAD/DEAH box RNA helicase family protein)
- THO2 (THO2)
- AT2G02160 (CCCH-type zinc finger family protein)
- AT5G02530 (RNA-binding (RRM/RBD/RNP motifs) family protein)
- ALY4 (ALWAYS EARLY 4)
- AT5G58720 (smr (Small MutS Related) domain-containing protein)
- AT4G10970 (ribosome maturation factor)
- AT1G66260 (RNA-binding (RRM/RBD/RNP motifs) family protein)
- MOS11 (Protein MODIFIER OF SNC1 11)
- TEX1 (Transducin/WD40 repeat-like superfamily protein)
- THO7 (Tho complex subunit 7/Mft1p)
- AT5G59950 (RNA-binding (RRM/RBD/RNP motifs) family protein)
- THO5 (THO complex, subunit 5)
- THO1 (nuclear matrix protein-like protein)
- SDE5 (silencing defective 5)
- UAP56b (DEAD/DEAH box RNA helicase family protein)

RNA processing > RNA export > TREX-2 ribonucleoparticle (RNP) trafficking complex (7):
- SAC3B (SAC3/GANP/Nin1/mts3/eIF-3 p25 family)
- SAC3C (SAC3/GANP/Nin1/mts3/eIF-3 p25 family)
- EER5 (proteasome family protein)
- SAC3A (SAC3/GANP/Nin1/mts3/eIF-3 p25 family)
- CEN2
- DSS1(I) (deletion of SUV3 suppressor 1(I))
- DSS1(V) (DSS1 homolog on chromosome V)

RNA processing > RNA export > mRNA export regulation (3):
GLE1 LNO1 LOS4

Identifier: 16.3
Parent bin: RNA processing
Child terms with annotated genes: RNA processing > RNA export > receptor-mediated nuclear transport (6); RNA processing > RNA export > TREX/THO ribonucleoparticle (RNP) trafficking complex (18); RNA processing > RNA export > TREX-2 ribonucleoparticle (RNP) trafficking complex (7); RNA processing > RNA export > mRNA export regulation (3)
